# Cell cycle organisation > DNA replication > telomere replication > telomeric dsDNA-binding protein

Organism: Vaccinium macrocarpon
Source: MapMan bin assignment (PLAZA 5.0)

Genes assigned to this bin (10):
vmacro07183, vmacro10223, vmacro03059, vmacro14544, vmacro10619, vmacro09089, vmacro22503, vmacro17055, vmacro14416, vmacro09463

Identifier: 13.2.5.3
Parent bin: Cell cycle organisation > DNA replication > telomere replication
